Organism: Cryptosporangium phraense. Proteins placed by automatic annotation (unreviewed entries).

Sub-pathway: menaquinol from 1,4-dihydroxy-2-naphthoate
Step 2 of 2: demethylmenaquinone methyltransferase (EC 2.1.1.163). Genes: menG (FL583_10355, A0A545AUG0)
  a 2-demethylmenaquinol + S-adenosyl-L-methionine = a menaquinol + S-adenosyl-L-homocysteine + H(+) [RHEA:42640]

Not placed at a step:
Member: futalosine hydrolase (EC 3.2.2.26). Genes: mqnB (FL583_20415, A0A545APM2)
  futalosine + H2O = dehypoxanthine futalosine + hypoxanthine [RHEA:25904]
Member: aminodeoxyfutalosine synthase (EC 2.5.1.120). Genes: mqnE (FL583_10295, A0A545AU83)
  3-[(1-carboxyvinyl)-oxy]benzoate + S-adenosyl-L-methionine + H2O = 6-amino-6-deoxyfutalosine + hydrogencarbonate + L-methionine + H(+) [RHEA:33075]
Member: cyclic dehypoxanthinyl futalosine synthase (EC 1.21.98.1). Genes: mqnC (FL583_10330, A0A545AU89)
  dehypoxanthine futalosine + S-adenosyl-L-methionine = cyclic dehypoxanthinylfutalosinate + 5'-deoxyadenosine + L-methionine + H(+) [RHEA:33083]
Member: 5,8-dihydroxy-2-naphthoate synthase (EC 4.1.99.29). Genes: mqnD (FL583_20410, A0A545APJ4)
  cyclic dehypoxanthinylfutalosinate = 1,4-dihydroxy-6-naphthoate + dihydroxyacetone [RHEA:33087]
Member: chorismate dehydratase (EC 4.2.1.151). Genes: mqnA (FL583_10320, A0A545AWB3)
  chorismate = 3-[(1-carboxyvinyl)-oxy]benzoate + H2O [RHEA:40051]
Other members. Genes: menC (FL583_00700, A0A545AZS1)

Pathway: menaquinone biosynthesis (quinol/quinone metabolism) in Cryptosporangium phraense.
